One subsystem of Gut microbiome atlas model msp_0204, a genome-scale metabolic model of Clostridia bacterium UC5.1-1D10 / [Clostridium] sp. CAG:505 / Firmicutes bacterium CAG:466 (metagenomic species pangenome msp_0204): 14 reactions.
The model file names no subsystems; reactions are grouped by the subsystem or pathway that their identifiers have in BiGG, VMH, KEGG or MetaCyc, so a group may be only a fragment of its pathway.

1. L-leucine:NAD+ oxidoreductase(deaminating), EC 1.4.1.9
   NADH + NH3 + H+ + 4MOP → H2O + NAD + L-Leucine  (cytosol)

2. L-Valine:NAD+ oxidoreductase(deaminating), EC 1.4.1.9
   NADH + NH3 + H+ + 3-Methyl-2-oxobutanoate → H2O + NAD + L-Valine  (cytosol)

3. Propanoyl-CoA:carbon-dioxide ligase (ADP-forming), EC 6.4.1.3
   ATP + Propionyl-CoA + H2CO3 → ADP + Phosphate + H+ + D-methylmalonyl-CoA  (cytosol)

4. (R)-2-Methyl-3-oxopropanoyl-CoA 2-epimerase, EC 5.1.99.1
   L-methylmalonyl-CoA ⇌ D-methylmalonyl-CoA  (cytosol)

5. (3R)-beta-Leucine:NAD+ oxidoreductase(deaminating), EC 1.4.1.9
   NADH + NH3 + H+ + beta-Ketoisocaproate → H2O + NAD + L-beta-Leucine  (cytosol)

6. 3-Hydroxyisopentyl-CoA hydro-lyase, EC 4.2.1.17
   3-Hydroxyisovaleryl-CoA → H2O + Dimethylacryloyl-CoA  (cytosol)

7. 3-Methylcrotonoyl-CoA:carbon-dioxide ligase (ADP-forming), EC 6.4.1.4
   ATP + H2CO3 + Dimethylacryloyl-CoA ⇌ ADP + Phosphate + H+ + 3-Methylglutaconyl-CoA  (cytosol)

8. L-3-Amino-isobutanoate:2-oxoglutarate aminotransferase, EC 2.6.1.22
   2-Oxoglutarate + L-3-Amino-isobutyrate ⇌ L-Glutamate + 3-Oxo-2-methylpropanoate  (cytosol)

9. (S)-Methylmalonate semialdehyde:NAD+ oxidoreductase, EC 1.2.1.3
   H2O + NAD + 3-Oxo-2-methylpropanoate → NADH + 2 H+ + Methylmalonate  (cytosol)

10. (2S,3S)-3-Hydroxy-2-methylbutanoyl-CoA hydro-liase, EC 4.2.1.17
   2-methyl-3-hydroxy-butyryl-CoA ⇌ H2O + Tiglyl-CoA  (cytosol)

11. (S)-3-Hydroxyisobutyryl-CoA hydro-lyase, EC 4.2.1.17
   H2O + Methacrylyl-CoA ⇌ (S)-3-Hydroxyisobutyryl-CoA  (cytosol)

12. 3-methyl-2-oxobutanoate:ferredoxin oxidoreductase(decarboxylating, EC 1.2.7.7
   CoA + 3-Methyl-2-oxobutanoate + 2 Oxidizedferredoxin ⇌ CO2 + H+ + Isobutyryl-CoA + 2 Reducedferredoxin  (cytosol)

13. (S)-3-methyl-2-oxopentanoate:ferredoxin oxidoreductase(decarboxylating, EC 1.2.7.7
   CoA + 3MOP + 2 Oxidizedferredoxin ⇌ CO2 + H+ + 2-Methylbutyryl-CoA + 2 Reducedferredoxin  (cytosol)

14. 4-methyl-2-oxopentanoate:ferredoxin oxidoreductase (decarboxylating, EC 1.2.7.7
   CoA + 4MOP + 2 Oxidizedferredoxin ⇌ CO2 + H+ + Isovaleryl-CoA + 2 Reducedferredoxin  (cytosol)

Subsystem: Valine, leucine and isoleucine degradation